Lysine biosynthesis in Agathobaculum sp. Marseille-P4005 (metagenomic species pangenome msp_1381)
Subsystem of Gut microbiome atlas model msp_1381, a genome-scale metabolic model of Agathobaculum sp. Marseille-P4005 (metagenomic species pangenome msp_1381). It holds 12 reactions.
The model file names no subsystems; reactions are grouped by the subsystem or pathway that their identifiers have in BiGG, VMH, KEGG or MetaCyc, so a group may be only a fragment of its pathway.

1. N6-Acetyl-LL-2,6-diaminoheptanedioate amidohydrolase (rxn01972), EC 3.5.1.47
   H2O + N-acetyl-LL-2,6-diaminopimelate → Acetate + LL-2,6-Diaminopimelate  (cytosol)

2. LL-2,6-Diaminoheptanedioate 2-epimerase (rxn01974), EC 5.1.1.7
   LL-2,6-Diaminopimelate ⇌ meso-2,6-Diaminopimelate  (cytosol)

3. UDP-N-acetylmuramoyl-L-alanyl-D-glutamate:meso-2,6- (rxn02011), EC 6.3.2.13
   ATP + meso-2,6-Diaminopimelate + UDP-N-acetylmuramoyl-L-alanyl-D-glutamate → ADP + Phosphate + H+ + UDP-N-acetylmuramoyl-L-alanyl-D-gamma-glutamyl-meso-2-6-diaminopimelate  (cytosol)

4. UDP-N-acetylmuramoyl-L-alanyl-D-glutamyl-meso-2,6- (rxn03164), EC 6.3.2.10, 6.3.2.15
   ATP + Ala-Ala + UDP-N-acetylmuramoyl-L-alanyl-D-gamma-glutamyl-meso-2-6-diaminopimelate → ADP + Phosphate + H+ + UDP-N-acetylmuramoyl-L-alanyl-D-glutamyl-6-carboxy-L-lysyl-D-alanyl- D-alanine  (cytosol)

5. LL-2,6-diaminoheptanedioate:2-oxoglutarate aminotransferase (rxn07441), EC 2.6.1.83
   2-Oxoglutarate + LL-2,6-Diaminopimelate → H2O + L-Glutamate + H+ + tetrahydrodipicolinate  (cytosol)

6. Acetyl-L,L-diaminopimelate aminotransferase (rxn03086), EC 2.6.1.-
   2-Oxoglutarate + N-acetyl-LL-2,6-diaminopimelate ⇌ L-Glutamate + L-2-Acetamido-6-oxopimelate  (cytosol)

7. Acetyl-CoA:L-2,3,4,5-tetrahydrodipicolinate N2-acetyltransferase (rxn03030), EC 2.3.1.89
   H2O + Acetyl-CoA + tetrahydrodipicolinate ⇌ CoA + L-2-Acetamido-6-oxopimelate  (cytosol)

8. 2,3,4,5-Tetrahydrodipicolinate:NAD+ oxidoreductase (rxn02928), EC 1.3.1.26
   NAD + tetrahydrodipicolinate ⇌ NADH + H+ + Dihydrodipicolinate  (cytosol)

9. 2,3,4,5-Tetrahydrodipicolinate:NADP+ oxidoreductase (rxn02929), EC 1.3.1.26
   NADP + tetrahydrodipicolinate ⇌ NADPH + H+ + Dihydrodipicolinate  (cytosol)

10. L-2-Aminoadipate-6-semialdehyde:NAD(P)+ 6-oxidoreductase (rxn02224), EC 1.2.1.31
   PPi + alpha-Aminoadipoyl-C6-AMP → ATP + H+ + L-2-Aminoadipate  (cytosol)

11. L-2-Aminoadipate-6-semialdehyde:NAD(P)+ 6-oxidoreductase (rxn06675), EC 1.2.1.31
   NADPH + 2 H+ + Aminoadip.-S ⇌ NADP + 2-Aminoadipate 6-semialdehyde + Holo-Lys2  (cytosol)

12. L-2-Aminoadipate-6-semialdehyde:NAD(P)+ 6-oxidoreductase (rxn06802), EC 1.2.1.31
   alpha-Aminoadipoyl-C6-AMP + Holo-Lys2 → AMP + H+ + Aminoadip.-S  (cytosol)